Chromatin organisation > nucleosome remodeling > SWR1 chromatin remodeling complex > helicase component RVB
Micromonas commoda, MapMan bin assignment (PLAZA 5.0)

Identifier: 12.4.4.5
Parent bin: Chromatin organisation > nucleosome remodeling > SWR1 chromatin remodeling complex

Genes assigned to this bin (2):
- MCO03G216
- MCO12G434
